Glutamine biosynthesis in Syntrophothermus lipocalidus DSM 12680

Genome GCF_000092405.1 (Clostridia); 6 of 6 orthologous groups present.

- GdhA, Glutamate dehydrogenase (COG0334; EC 1.4.1.2;EC 1.4.1.4): SLIP_RS07745 (WP_013175724.1, 443 aa)
  L-glutamate + NAD(+) + H2O = 2-oxoglutarate + NH4(+) + NADH + H(+); L-glutamate + NADP(+) + H2O = 2-oxoglutarate + NH4(+) + NADPH + H(+)
- GlnA, Glutamine synthetase (COG0174; EC 6.3.1.2): SLIP_RS05350 (WP_041432765.1, 444 aa), SLIP_RS07790 (WP_013175731.1, 443 aa), SLIP_RS07800 (WP_207635737.1, 479 aa)
  L-glutamate + NH4(+) + ATP = L-glutamine + ADP + phosphate + H(+)
- GltB1, Glutamate synthase domain 1 (COG0067; EC 1.4.1.13): SLIP_RS07785 (WP_207635768.1, 380 aa)
  2 L-glutamate + NADP(+) = L-glutamine + 2-oxoglutarate + NADPH + H(+)
- GltB2, Glutamate synthase domain 2 (COG0069; EC 1.4.1.13): SLIP_RS07780 (WP_013175729.1, 500 aa)
  2 L-glutamate + NADP(+) = L-glutamine + 2-oxoglutarate + NADPH + H(+)
- GltB3, Glutamate synthase domain 3 (COG0070; EC 1.4.1.13): SLIP_RS07765 (WP_013175726.1, 246 aa)
  2 L-glutamate + NADP(+) = L-glutamine + 2-oxoglutarate + NADPH + H(+)
- GltD, NADPH-dependent glutamate synthase small chain (COG0493; EC 1.4.1.13): SLIP_RS10285 (WP_013176225.1, 467 aa), SLIP_RS10415 (WP_242649166.1, 454 aa)
  2 L-glutamate + NADP(+) = L-glutamine + 2-oxoglutarate + NADPH + H(+)
